Gut microbiome atlas model msp_0095: Exchange and demand reactions
Organism: unclassified Ruminococcaceae (metagenomic species pangenome msp_0095)
139 reactions.

Boundary reactions, boundary, both ways: Cl-; Cu2+; Mg; Ca2+; H2O; H2; Fe2+; fe3; L-Alanine; L-Arginine; L-Asparagine; L-Aspartate; L-Cysteine; L-Glutamate; L-Glutamine; L-Histidine; L-Isoleucine; L-Leucine; L-Lysine; L-Methionine; L-Phenylalanine; L-Threonine; L-Tryptophan; L-Tyrosine; L-Valine; Glycine; L-Proline; Mn2+; Co2+; Folate; H+; Zn2+; L-Serine.

Boundary reactions, boundary, enters the system: Sulfate; Phosphate; D-Glucose; Adenosine; AMP; Deoxyadenosine; Deoxycytidine; D-Ribose; Heme; HYXN; Inosine; LACT; L-Arabinose; Maltose; Niacin; Pyridoxal; Riboflavin; Sucrose; Thymidine; Uracil; Uridine; PAN; D-Fructose; D-Mannose; beta D-Galactose; Starch; Melibiose; Sulfite.

Boundary reactions, boundary, closed by default: NH3; O2; Amylotriose; BIOT; Cytidine; Cytosine; D-Alanine; Deoxyguanosine; Deoxyinosine; Deoxyuridine; Glycerol; GSH; Guanine; Homocysteine; L-Inositol; Ornithine; PPi; XAN; 5'-Deoxyadenosine; BET; Calomide; Cbl; Citrate; Cys-Gly; Glycolaldehyde; Maltohexaose; Methanol; N-Acetyl-D-glucosamine; PM; Putrescine; Salicin; Sorbitol; Spermidine; Taurine; Thiamin; TRHL; Ursin; Oxidized glutathione; Adenine; Nicotinamide; 4-Hydroxybenzoate; D-Glutamate; Nitrate; N-Acetyl-D-mannosamine; Siroheme; Selenate; Menaquinone 7; 2-Demethylmenaquinone 8; Menaquinone 8; Ubiquinone-8; ABEE; Neu5Ac; Nicotinamide ribonucleotide; 1,2-Diacyl-sn-glycerol dioctadecanoyl; D-Mannitol; L-Fucose; Arabinan; Amylose; Melitose; H2O2; NO; N2.

Boundary reactions, boundary, leaves the system: Biomass; D-Lactate; Ethanol; Formate; L-Lactate; Propionate; CO2; Acetate; Succinate; H2S; Acetaldehyde; Choline; Acetoacetate; Fumarate; indol; Isovaleric acid.